Organism: Pelistega europaea. Proteins placed by automatic annotation (unreviewed entries).

Sub-pathway: glycolate from 2-phosphoglycolate
Step 1 of 1: phosphoglycolate phosphatase (EC 3.1.3.18). Genes: HKX40_03955 (A0A7Y4LB54)
  2-phosphoglycolate + H2O = glycolate + phosphate [RHEA:14369]

Pathway: glycolate biosynthesis (organic acid metabolism) in Pelistega europaea.
